Protein biosynthesis > ribosome biogenesis > large ribosomal subunit (LSU) > LSU proteome > component RPL9
Citrus clementina, MapMan bin assignment (PLAZA 5.0)

Identifier: 17.1.2.1.8
Parent bin: Protein biosynthesis > ribosome biogenesis > large ribosomal subunit (LSU) > LSU proteome

Genes assigned to this bin (3):
- LOC18047800 (60S ribosomal protein L9)
- LOC18050203 (60S ribosomal protein L9)
- LOC18055435 (60S ribosomal protein L9)
